L-lysine biosynthesis via AAA pathway in Aspergillus calidoustus

Class: Amino-acid biosynthesis. Proteins placed by automatic annotation (unreviewed entries).

Sub-pathway: L-alpha-aminoadipate from 2-oxoglutarate
Step 1 of 5: homocitrate synthase (EC 2.3.3.14). Genes: ASPCAL00601 (A0A0U5FNC8), ASPCAL06476 (A0A0U5G489)
  acetyl-CoA + 2-oxoglutarate + H2O = (2R)-homocitrate + CoA + H(+) [RHEA:12929]
Step 3 of 5: homoaconitate hydratase (EC 4.2.1.36). Genes: ASPCAL13983 (A0A0U5CIT8)
  (2R,3S)-homoisocitrate = cis-homoaconitate + H2O [RHEA:15485]

Sub-pathway: L-lysine from L-alpha-aminoadipate (fungal route)
Step 1 of 3: L-aminoadipate-semialdehyde dehydrogenase (EC 1.2.1.31); L-2-aminoadipate reductase (EC 1.2.1.95). Genes: ASPCAL01955 (A0A0U5CLW6)
  (S)-2-amino-6-oxohexanoate + NAD(+) + H2O = L-2-aminoadipate + NADH + 2 H(+) [RHEA:12308]
  (S)-2-amino-6-oxohexanoate + AMP + diphosphate + NADP(+) = L-2-aminoadipate + NADPH + ATP + H(+) [RHEA:46936]
  (S)-2-amino-6-oxohexanoate + NADP(+) + H2O = L-2-aminoadipate + NADPH + 2 H(+) [RHEA:12304]
Step 3 of 3: saccharopine dehydrogenase (NAD(+), L-lysine-forming) (EC 1.5.1.7). Genes: ASPCAL10364 (A0A0U5G5N6)
  L-saccharopine + NAD(+) + H2O = L-lysine + 2-oxoglutarate + NADH + H(+) [RHEA:12440]
